L-threonine biosynthesis in Glaciihabitans arcticus

Class: Amino-acid biosynthesis. Proteins placed by automatic annotation (unreviewed entries).

Sub-pathway: L-threonine from L-aspartate
Step 1 of 5: aspartate kinase (EC 2.7.2.4). Genes: EYE40_14565 (A0A4Q9GM71)
  L-aspartate + ATP = 4-phospho-L-aspartate + ADP [RHEA:23776]
Step 2 of 5: aspartate-semialdehyde dehydrogenase (EC 1.2.1.11). Genes: asd (EYE40_14560, A0A4Q9GUB5)
  L-aspartate 4-semialdehyde + phosphate + NADP(+) = 4-phospho-L-aspartate + NADPH + H(+) [RHEA:24284]
Step 3 of 5: homoserine dehydrogenase (EC 1.1.1.3). Genes: EYE40_02215 (A0A4Q9GQN4)
  L-homoserine + NAD(+) = L-aspartate 4-semialdehyde + NADH + H(+) [RHEA:15757]
  L-homoserine + NADP(+) = L-aspartate 4-semialdehyde + NADPH + H(+) [RHEA:15761]
Step 4 of 5: homoserine kinase (EC 2.7.1.39). Genes: thrB (EYE40_02225, A0A4Q9GNL2)
  L-homoserine + ATP = O-phospho-L-homoserine + ADP + H(+) [RHEA:13985]
Step 5 of 5: threonine synthase (EC 4.2.3.1). Genes: EYE40_02220 (A0A4Q9GNQ6)
  O-phospho-L-homoserine + H2O = L-threonine + phosphate [RHEA:10840]
